Organism: Anthoceros agrestis
Source: MapMan bin assignment (PLAZA 5.0)

Genes assigned to this bin (1):
- AagrBONN_evm.TU.Sc2ySwM_368.1877

MapMan bin: Lipid metabolism > glycerolipid biosynthesis > phosphatidylcholine > aminoalcohol phosphotransferase
Identifier: 5.2.5.4
Parent bin: Lipid metabolism > glycerolipid biosynthesis > phosphatidylcholine
